Organism: Quercus lobata
Source: MapMan bin assignment (PLAZA 5.0)

Genes assigned to this bin (1):
- DXR (1-deoxy-D-xylulose 5-phosphate reductoisomerase)

MapMan bin: Secondary metabolism > terpenoids > methylerythritol phosphate (MEP) pathway > 1-deoxy-D-xylulose 5-phosphate reductase (DXR)
Identifier: 9.1.2.3
Parent bin: Secondary metabolism > terpenoids > methylerythritol phosphate (MEP) pathway
